Type II secretion/Type IV pili in Fluoribacter dumoffii Tex-KL

Genome GCF_000236145.1 (Gammaproteobacteria); 20 of 27 orthologous groups present.

- FimT, Type IV pilus assembly protein FimT or FimU (COG4970): KQQ_RS08760 (WP_010653842.1, 162 aa), KQQ_RS12360 (WP_010654505.1, 174 aa)
- GspC, Type II secretion system/type IV pili GspC/PulC/PilP protein, contains PDZ domain (COG3031): KQQ_RS04900 (WP_010653096.1, 166 aa)
- GspD, Type II/type III secretion systems/type IV pilus secretin GspD/PulD/PilQ/YscC/InvG/EscC/HrcC,GspD/ SctC family (COG1450): KQQ_RS06610 (WP_010653428.1, 789 aa)
- GspE, Type II secretion system/type IV pilus assembly ATPase GspE/PulE/PilB (COG2804): KQQ_RS06605 (WP_010653427.1, 495 aa), KQQ_RS08035 (WP_029489123.1, 572 aa)
- GspF, Type II secretion system/type IV pilus membrane platform protein GspF/PulF/PilC (COG1459): KQQ_RS08030 (WP_010653698.1, 406 aa), KQQ_RS09085 (WP_010653901.1, 400 aa)
- GspL, Type II secretion system/type IV pilus alignment protein GspL/PulL/PilM (COG4972): KQQ_RS05105 (WP_010653134.1, 354 aa)
- GspM, Type II secretion system/type IV pilus alignment protein GspM/PulM/PilN (COG3166): KQQ_RS05110 (WP_010653135.1, 195 aa)
- GspO, Type II secretion system/type IV prepilin peptidase GspO/PulO/PilD (COG1989): KQQ_RS08025 (WP_010653697.1, 286 aa)
- GspO, Type II secretion system/type IV prepilin peptidase GspO/PulO/PilD (COG2165): KQQ_RS09090 (WP_010653902.1, 140 aa), KQQ_RS09100 (WP_010653904.1, 124 aa)
- ComE, Type II secretion system/DNA uptake membrane channel ComE/HofQ (COG4796): KQQ_RS05125 (WP_010653138.1, 700 aa)
- PulJ, Type II secretion system protein PulJ/XcpW (COG4795): KQQ_RS09105 (WP_010653905.1, 211 aa)
- PilO, Type II secretion system/type IV pilus alignment protein PilO (COG3167): KQQ_RS05115 (WP_010653136.1, 199 aa)
- PilA, Type IV pilus major pilin PilA (COG4969): KQQ_RS09790 (WP_010654027.1, 143 aa)
- PilE, Type IV pilus minor pilin/pseudopilin PilE (COG4968): KQQ_RS12380 (WP_010654509.1, 140 aa)
- PilF, Type IV pilus assembly pilotin PilF, contains TPR repeats (COG3063): KQQ_RS00580 (WP_010652277.1, 618 aa), KQQ_RS06415 (WP_010653388.1, 387 aa), KQQ_RS07710 (WP_172461324.1, 248 aa)
- PilT, Type IV pilus retraction ATPase PilT/PilU (COG2805): KQQ_RS01600 (WP_019350200.1, 376 aa), KQQ_RS05265 (WP_010653165.1, 344 aa)
- PilV, Type IV pilus minor pilin/pseudopilin PilV (COG4967): KQQ_RS12365 (WP_010654506.1, 181 aa)
- PilW, Type IV pilus minor pilin/pseudopilin PilW (COG4966): KQQ_RS09995 (WP_010654064.1, 247 aa), KQQ_RS12370 (WP_010654507.1, 355 aa)
- PilX, Type IV pilus assembly protein PilX (COG4726): KQQ_RS12375 (WP_010654508.1, 196 aa)
- PilY1, Type IV pilus tip-associated adhesin PilY1 (COG3419): KQQ_RS03985 (WP_010652917.1, 1160 aa)
Not found in this genome: EpsS (COG6003), GspN (COG6001), GspS (COG6002), FimV (COG3170), PilJ (COG6004), PilX2 (COG6006), PilY2 (COG6005)
